Organism: Defluviitoga tunisiensis. Proteins placed by automatic annotation (unreviewed entries).

Sub-pathway: D-ribose 5-phosphate from beta-D-ribopyranose
Step 2 of 2: ribokinase (EC 2.7.1.15). Genes: rbsK (DTL3_0317, A0A0C7NVZ8)
  D-ribose + ATP = D-ribose 5-phosphate + ADP + H(+) [RHEA:13697]

Pathway: D-ribose degradation (carbohydrate metabolism) in Defluviitoga tunisiensis.
